# Glutathione metabolism - Limosilactobacillus mucosae
KEGG pathway lmu00480
Organism: Limosilactobacillus mucosae (Prokaryotes > Bacteria > Bacilli > Limosilactobacillus)
Genes are placed on KEGG's reference pathway by orthology. The organism may not use every step.
Class: Metabolism > Metabolism of other amino acids

Reactions:
- L-Glutamate => gamma-L-Glutamyl-L-cysteine. ATP + L-Glutamate + L-Cysteine <=> ADP + Orthophosphate + gamma-L-Glutamyl-L-cysteine (R00894, EC 6.3.2.2). Catalysed by glutamate---cysteine ligase: LBLM1_02010, LBLM1_04960, LBLM1_05275, LBLM1_07495.
- 5-Oxoproline => L-Glutamate. ATP + 5-Oxoproline + 2 H2O <=> ADP + Orthophosphate + L-Glutamate (R00251, EC 3.5.2.9). Catalysed by 5-oxoprolinase (ATP-hydrolysing) subunit A: LBLM1_04830.
- Cys-Gly => Glycine + L-Cysteine. Cys-Gly + H2O <=> L-Cysteine + Glycine (R00899, EC 3.4.11.2). Catalysed by aminopeptidase N: LBLM1_01065.
- R-S-Cysteinylglycine => S-Substituted L-cysteine + Glycine. R-S-Cysteinylglycine + H2O <=> S-Substituted L-cysteine + Glycine (R04951, EC 3.4.11.2). Catalysed by aminopeptidase N: LBLM1_01065.
- NADP+ => NADPH. Isocitrate + NADP+ <=> 2-Oxoglutarate + CO2 + NADPH + H+ (R00267, EC 1.1.1.42). Catalysed by isocitrate dehydrogenase: LBLM1_04945.
- NADP+ => NADPH. 6-Phospho-D-gluconate + NADP+ <=> D-Ribulose 5-phosphate + CO2 + NADPH + H+ (R01528, EC 1.1.1.44). Catalysed by 6-phosphogluconate dehydrogenase: LBLM1_00305.
- NADP+ => NADPH. beta-D-Glucose 6-phosphate + NADP+ <=> D-Glucono-1,5-lactone 6-phosphate + NADPH + H+ (R02736, EC 1.1.1.363, 1.1.1.49). Catalysed by glucose-6-phosphate 1-dehydrogenase: LBLM1_00310.
